Cell wall organisation > pectin > homogalacturonan > biosynthesis > GAUT1:GAUT7 galacturonosyltransferase heterodimer > component GAUT7
Calamus simplicifolius, MapMan bin assignment (PLAZA 5.0)

Identifier: 21.3.1.1.1.2
Parent bin: Cell wall organisation > pectin > homogalacturonan > biosynthesis > GAUT1:GAUT7 galacturonosyltransferase heterodimer

Genes assigned to this bin (3):
- CALSI_Maker00039492
- CALSI_Maker00045293
- CALSI_Maker00047815
